Organism: Cucumis sativus
Source: MapMan bin assignment (MapMan store resource 536)

Tyrosyl sulfotransferase (4):
csav3_1g013960, csav3_1g013970, csav3_1g013980, csav3_1g013990

MapMan bin: Protein modification > tyrosine sulfation
Identifier: 18.6
Parent bin: Protein modification
Child terms with annotated genes: Protein modification > tyrosine sulfation > tyrosyl protein sulfotransferase (4)
